Protein lipoylation via exogenous pathway in Papilio machaon

Class: Protein modification. Proteins placed by automatic annotation (unreviewed entries).

Other members. Genes: RR48_05501 (A0A0N1IPU8)
